Terpenoid biosynthesis in Xylaria grammica

Class: Secondary metabolite biosynthesis. Proteins placed by automatic annotation (unreviewed entries).

Other members. Genes: EKO27_g1778 (A0A439DG24)
